AGORA2 Bordetella hinzii F582: Methionine and cysteine metabolism
Organism: Bordetella hinzii F582
18 reactions and 17 genes.

1. Methyltransferase (5MTHCYST), EC 2.1.1.-
   5 Methyltetrahydropteroyltri L glutamate + S-Adenosyl-L-homocysteine + proton <=> S-Adenosyl-L-methionine + Tetrahydropteroyltri L glutamate  (cytosol)
   Genes: Bordetella_hinzii_F582__.RAST.CDS.4375 or Bordetella_hinzii_F582__.RAST.CDS.1734

2. Adenosylhomocysteinase (AHC), EC 3.3.1.1
   S-Adenosyl-L-homocysteine + Water <=> Adenosine + L-homocysteine  (cytosol)
   Genes: Bordetella_hinzii_F582__.RAST.CDS.186

3. O-Acetyl-L-homoserine acetate-lyase (AHSERL3), EC 2.5.1.49
   O-Acetyl-L-homoserine + Reduced thioredoxin + thiosulfate(2-) <=> Acetate + proton + L-homocysteine + Sulfite + Oxidized thioredoxin  (cytosol)
   Genes: Bordetella_hinzii_F582__.RAST.CDS.2849 or Bordetella_hinzii_F582__.RAST.CDS.3732

4. 5-MethyltetrahydrofolateL-homocysteine S-methyltransferase (METSr), EC 2.1.1.13
   5-Methyltetrahydrofolate + L-homocysteine <=> proton + L-methionine + 5,6,7,8-Tetrahydrofolate  (cytosol)
   Genes: Bordetella_hinzii_F582__.RAST.CDS.4162

5. Methionine Adenosyltransferase (METAT), EC 2.5.1.6
   ATP + Water + L-methionine => S-Adenosyl-L-methionine + hydrogenphosphate + Diphosphate  (cytosol)
   Genes: Bordetella_hinzii_F582__.RAST.CDS.178

6. L-methionine-S-oxide reductase, reversible (METSOXR1r), EC 1.8.4.13, 1.8.4.14
   L-Methionine Sulfoxide + Reduced thioredoxin <=> Water + L-methionine + Oxidized thioredoxin  (cytosol)
   Genes: Bordetella_hinzii_F582__.RAST.CDS.3934

7. 5 methyltetrahydropteroyltriglutamate homocysteine S methyltransferase (MTHPTGHM), EC 2.1.1.14
   5 Methyltetrahydropteroyltri L glutamate + L-homocysteine => L-methionine + Tetrahydropteroyltri L glutamate  (cytosol)
   Genes: Bordetella_hinzii_F582__.RAST.CDS.4375 or Bordetella_hinzii_F582__.RAST.CDS.1734

8. S-adenosylhomocysteine nucleosidase reversible (AHCYSNS_r), EC 3.2.2.9
   S-Adenosyl-L-homocysteine + Water <=> Adenine + S-Ribosyl-L-homocysteine  (cytosol)
   Genes: Bordetella_hinzii_F582__.RAST.CDS.204 and Bordetella_hinzii_F582__.RAST.CDS.204

9. cystathionine b-lyase (CYSTL), EC 4.4.1.8
   L-cystathionine + Water => L-homocysteine + Ammonium + Pyruvate  (cytosol)
   Genes: Bordetella_hinzii_F582__.RAST.CDS.4523 or Bordetella_hinzii_F582__.RAST.CDS.635

10. homoserine O-trans-acetylase (HSERTA), EC 2.3.1.31
   Acetyl-CoA + L-homoserine <=> O-Acetyl-L-homoserine + Coenzyme A  (cytosol)
   Genes: Bordetella_hinzii_F582__.RAST.CDS.4261

11. O-acetylhomoserine (thiol)-lyase (AHSERL2), EC 2.5.1.49
   O-Acetyl-L-homoserine + Hydrogen sulfide => Acetate + proton + L-homocysteine  (cytosol)
   Genes: Bordetella_hinzii_F582__.RAST.CDS.2849 or Bordetella_hinzii_F582__.RAST.CDS.3732

12. RE3009C
   Phosphoadenosine phosphosulfate + Reduced thioredoxin => 2 proton + adenosine 3,5-bismonophosphate(4-) + Sulfite + Oxidized thioredoxin  (cytosol)
   Genes: Bordetella_hinzii_F582__.RAST.CDS.3040 and Bordetella_hinzii_F582__.RAST.CDS.3040

13. Serine acetyltransferase (EC 2.3.1.30) (SERATi)
   Acetyl-CoA + L-serine => O-Acetyl-L-serine + Coenzyme A  (cytosol)
   Genes: Bordetella_hinzii_F582__.RAST.CDS.1247

14. cysteine synthase (CYSS), EC 2.5.1.47
   O-Acetyl-L-serine + Hydrogen sulfide => Acetate + L-cysteine + proton  (cytosol)
   Genes: Bordetella_hinzii_F582__.RAST.CDS.3052

15. Cysteine Desulfhydrase (CYSDS), EC 4.4.1.1
   L-cysteine + Water => Hydrogen sulfide + Ammonium + Pyruvate  (cytosol)
   Genes: Bordetella_hinzii_F582__.RAST.CDS.4523 or Bordetella_hinzii_F582__.RAST.CDS.635

16. O-succinylhomoserine lyase (H2S), irreversible (SHSL2), EC 4.2.99.9
   Hydrogen sulfide + O-Succinyl-L-homoserine => proton + L-homocysteine + Succinate  (cytosol)
   Genes: Bordetella_hinzii_F582__.RAST.CDS.2849 or Bordetella_hinzii_F582__.RAST.CDS.3732

17. 2-keto-4-methylthiobutyrate transamination (UNK3), EC 2.6.1.5, 2.6.1.57
   2-keto-4-methylthiobutyrate + L-glutamate => 2-Oxoglutarate + L-methionine  (cytosol)
   Genes: Bordetella_hinzii_F582__.RAST.CDS.4616

18. L-Serine Ammonia-Lyase Ec:4.3.1.17 (r0060)
   L-serine => Ammonium + Pyruvate  (cytosol)
   Genes: Bordetella_hinzii_F582__.RAST.CDS.3468 and Bordetella_hinzii_F582__.RAST.CDS.3468